Pathway: Pyrimidine metabolism - Megasphaera stantonii
KEGG pathway meg00240
Organism: Megasphaera stantonii (Prokaryotes > Bacteria > other Bacillota > Megasphaera)
Derived from the reference map by orthology, which does not show that the pathway is active here.
Class: Metabolism > Nucleotide metabolism

De novo pyrimidine biosynthesis, glutamine (+ PRPP) => UMP (module M00051, partly present):
1. L-Glutamine => Carbamoyl phosphate. 2 ATP + L-Glutamine + HCO3- + H2O <=> 2 ADP + Orthophosphate + L-Glutamate + Carbamoyl phosphate (R00575, EC 6.3.5.5). Catalysed by carbamoyl-phosphate synthase large subunit: DKB62_05565; carbamoyl-phosphate synthase small subunit: DKB62_05570.
2. Carbamoyl phosphate => N-Carbamoyl-L-aspartate. Carbamoyl phosphate + L-Aspartate <=> Orthophosphate + N-Carbamoyl-L-aspartate (R01397, EC 2.1.3.2). Catalysed by aspartate carbamoyltransferase catalytic subunit: DKB62_05580.
3. N-Carbamoyl-L-aspartate <=> (S)-Dihydroorotate. (S)-Dihydroorotate + H2O <=> N-Carbamoyl-L-aspartate (R01993, EC 3.5.2.3). Catalysed by dihydroorotase: DKB62_05575.
4. (S)-Dihydroorotate <=> Orotate. (S)-Dihydroorotate + NAD+ <=> Orotate + H+ + NADH (R01869, EC 1.3.1.14). Catalysed by dihydroorotate dehydrogenase electron transfer subunit: DKB62_01670; dihydroorotate dehydrogenase (NAD+) catalytic subunit: DKB62_01665.
5. Orotate + 5-Phospho-alpha-D-ribose 1-diphosphate <=> Orotidine 5'-phosphate. Orotidine 5'-phosphate + Diphosphate <=> Orotate + 5-Phospho-alpha-D-ribose 1-diphosphate (R01870, EC 2.4.2.10). Catalysed by orotate phosphoribosyltransferase: DKB62_05600.
6. Orotidine 5'-phosphate => UMP. Orotidine 5'-phosphate <=> UMP + CO2 (R00965, EC 4.1.1.23). Catalysed by orotidine-5'-phosphate decarboxylase: DKB62_05605.

Pyrimidine deoxyribonucleotide biosynthesis, UDP => dTTP (module M00938, partly present):
1. UDP => dUDP. dUDP + Thioredoxin disulfide + H2O <=> Thioredoxin + UDP (R02018, EC 1.17.4.1). Catalysed by ribonucleoside-diphosphate reductase alpha chain: DKB62_08660.
2. dUDP <=> dUTP. Reaction R02331. No gene is listed for this step.
3. dUTP => dUMP. dUTP + H2O <=> dUMP + Diphosphate (R02100, EC 3.6.1.23). Catalysed by dUTP diphosphatase: DKB62_11950.
4. dUMP => dTMP. dUMP + 5,10-Methylenetetrahydrofolate <=> Dihydrofolate + dTMP (R02101, EC 2.1.1.45). Catalysed by thymidylate synthase: DKB62_10950.
5. dTMP => dTDP. ATP + dTMP <=> ADP + dTDP (R02094, EC 2.7.4.9). Catalysed by dTMP kinase: DKB62_07260.
6. dTDP <=> dTTP. Reaction R02093. No gene is listed for this step.

Pyrimidine ribonucleotide biosynthesis, UMP => UDP/UTP,CDP/CTP (module M00052, partly present):
1. UMP <=> UDP. ATP + UMP <=> ADP + UDP (R00158, EC 2.7.4.22). Catalysed by uridylate kinase: DKB62_00570.
2. UDP <=> UTP. Reaction R00156. No gene is listed for this step.
3. UTP => CTP. ATP + UTP + Ammonia <=> ADP + Orthophosphate + CTP (R00571, EC 6.3.4.2). Catalysed by CTP synthase: DKB62_09375. Alternatively: ATP + UTP + L-Glutamine + H2O <=> ADP + Orthophosphate + CTP + L-Glutamate (R00573, EC 6.3.4.2). Catalysed by CTP synthase: DKB62_09375.
4. CTP <=> CDP. Reaction R00570. No gene is listed for this step.

Further reactions:
Uracil => UMP. UMP + Diphosphate <=> Uracil + 5-Phospho-alpha-D-ribose 1-diphosphate (R00966, EC 2.4.2.9). Catalysed by uracil phosphoribosyltransferase: DKB62_03095; pyrimidine operon attenuation protein / uracil phosphoribosyltransferase: DKB62_08585.
UMP => Uridine. UMP + H2O <=> Uridine + Orthophosphate (R00963, EC 3.1.3.5). Catalysed by 5'/3'-nucleotidase: surE (DKB62_04520); 5'-nucleotidase / UDP-sugar diphosphatase: DKB62_06260.
Uridine => UMP. ATP + Uridine <=> ADP + UMP (R00964, EC 2.7.1.48). Catalysed by uridine kinase: DKB62_02930.
Uridine => UMP. UTP + Uridine <=> UDP + UMP (R00967). Catalysed by uridine kinase: DKB62_02930.
Uridine => UMP. GTP + Uridine <=> GDP + UMP (R00968, EC 2.7.1.48). Catalysed by uridine kinase: DKB62_02930.
Uridine => UMP. ITP + Uridine <=> IDP + UMP (R00970). Catalysed by uridine kinase: DKB62_02930.
Uridine <=> Uracil. Uridine + Orthophosphate <=> Uracil + alpha-D-Ribose 1-phosphate (R01876, EC 2.4.2.2). Catalysed by pyrimidine-nucleoside phosphorylase: DKB62_11965.
Uridine => UMP. dGTP + Uridine <=> dGDP + UMP (R01880). Catalysed by uridine kinase: DKB62_02930.
Uridine => UMP. dTTP + Uridine <=> dTDP + UMP (R02097). Catalysed by uridine kinase: DKB62_02930.
Uridine => UMP. dCTP + Uridine <=> dCDP + UMP (R02327). Catalysed by uridine kinase: DKB62_02930.
Uridine => UMP. dUTP + Uridine <=> dUDP + UMP (R02332). Catalysed by uridine kinase: DKB62_02930.
dUMP => dUDP. ATP + dUMP <=> ADP + dUDP (R02098, EC 2.7.4.9). Catalysed by dTMP kinase: DKB62_07260.
dUMP => Deoxyuridine. dUMP + H2O <=> Deoxyuridine + Orthophosphate (R02102, EC 3.1.3.5, 3.1.3.89). Catalysed by 5'/3'-nucleotidase: surE; 5'-deoxynucleotidase: DKB62_03040; 5'-nucleotidase / UDP-sugar diphosphatase: DKB62_06260.
Deoxyuridine <=> Uracil. Deoxyuridine + Orthophosphate <=> Uracil + 2-Deoxy-D-ribose 1-phosphate (R02484, EC 2.4.2.2). Catalysed by pyrimidine-nucleoside phosphorylase: DKB62_11965.
dTMP => Thymidine. dTMP + H2O <=> Thymidine + Orthophosphate (R01569, EC 3.1.3.5, 3.1.3.89). Catalysed by 5'/3'-nucleotidase: surE; 5'-deoxynucleotidase: DKB62_03040; 5'-nucleotidase / UDP-sugar diphosphatase: DKB62_06260.
Thymidine <=> Thymine + 2-Deoxy-D-ribose 1-phosphate. Thymidine + Orthophosphate <=> Thymine + 2-Deoxy-D-ribose 1-phosphate (R01570, EC 2.4.2.2). Catalysed by pyrimidine-nucleoside phosphorylase: DKB62_11965.
dTTP => dTMP. dTTP + H2O <=> dTMP + Diphosphate (R11323, EC 3.6.1.-). Catalysed by nucleoside triphosphate pyrophosphatase: DKB62_00645.
UTP => UMP. UTP + H2O <=> UMP + Diphosphate (R00662, EC 3.6.1.-). Catalysed by nucleoside triphosphate pyrophosphatase: DKB62_00645.
UTP => dUTP. UTP + Formate <=> dUTP + CO2 + H2O (R11635, EC 1.1.98.6). Catalysed by ribonucleoside-triphosphate reductase (formate): DKB62_03135.
CTP => CMP. CTP + H2O <=> CMP + Diphosphate (R00515, EC 3.6.1.-). Catalysed by nucleoside triphosphate pyrophosphatase: DKB62_00645.
Cytosine <=> Cytidine. Cytidine + Orthophosphate <=> Cytosine + alpha-D-Ribose 1-phosphate (R02296, EC 2.4.2.2). Catalysed by pyrimidine-nucleoside phosphorylase: DKB62_11965.
Cytidine => CMP. ATP + Cytidine <=> ADP + CMP (R00513, EC 2.7.1.48). Catalysed by uridine kinase: DKB62_02930.
CMP => Cytidine. CMP + H2O <=> Cytidine + Orthophosphate (R00511, EC 3.1.3.5). Catalysed by 5'/3'-nucleotidase: surE; 5'-nucleotidase / UDP-sugar diphosphatase: DKB62_06260.
Cytidine => CMP. UTP + Cytidine <=> UDP + CMP (R00516). Catalysed by uridine kinase: DKB62_02930.
CMP <=> CDP. ATP + CMP <=> ADP + CDP (R00512, EC 2.7.4.25). Catalysed by CMP/dCMP kinase: DKB62_08870.
CDP => dCDP. dCDP + Thioredoxin disulfide + H2O <=> Thioredoxin + CDP (R02024, EC 1.17.4.1). Catalysed by ribonucleoside-diphosphate reductase alpha chain: DKB62_08660.
dCMP => Deoxycytidine. dCMP + H2O <=> Deoxycytidine + Orthophosphate (R01664, EC 3.1.3.5, 3.1.3.89). Catalysed by 5'/3'-nucleotidase: surE; 5'-deoxynucleotidase: DKB62_03040; 5'-nucleotidase / UDP-sugar diphosphatase: DKB62_06260.
dCMP <=> dCDP. ATP + dCMP <=> ADP + dCDP (R01665, EC 2.7.4.25). Catalysed by CMP/dCMP kinase: DKB62_08870.
Deoxycytidine => Deoxyuridine. Deoxycytidine + H2O <=> Deoxyuridine + Ammonia (R02485, EC 3.5.4.5). Catalysed by cytidine deaminase: DKB62_11530.
dCTP => dUTP. dCTP + H2O <=> dUTP + Ammonia (R02325, EC 3.5.4.13). Catalysed by dCTP deaminase: DKB62_00075.
Cytidine => CMP. GTP + Cytidine <=> GDP + CMP (R00517, EC 2.7.1.48). Catalysed by uridine kinase: DKB62_02930.
Cytidine => CMP. dATP + Cytidine <=> dADP + CMP (R01548). Catalysed by uridine kinase: DKB62_02930.
Cytidine => Uridine. Cytidine + H2O <=> Uridine + Ammonia (R01878, EC 3.5.4.5). Catalysed by cytidine deaminase: DKB62_11530.
Cytidine => CMP. dGTP + Cytidine <=> dGDP + CMP (R02091). Catalysed by uridine kinase: DKB62_02930.
Cytidine => CMP. dCTP + Cytidine <=> dCDP + CMP (R02371). Catalysed by uridine kinase: DKB62_02930.
Cytidine => CMP. dUTP + Cytidine <=> dUDP + CMP (R02372). Catalysed by uridine kinase: DKB62_02930.
CTP => dCTP. CTP + Formate <=> dCTP + CO2 + H2O (R11636, EC 1.1.98.6). Catalysed by ribonucleoside-triphosphate reductase (formate): DKB62_03135.
3'-UMP => Uridine. 3'-UMP + H2O <=> Uridine + Orthophosphate (R01877, EC 3.1.3.6). Catalysed by 5'/3'-nucleotidase: surE.
3'-CMP => Cytidine. 3'-CMP + H2O <=> Cytidine + Orthophosphate (R02370, EC 3.1.3.6). Catalysed by 5'/3'-nucleotidase: surE.

Compounds on the reference map, across all species:
UDP; DNA; RNA; CMP; CTP; L-Glutamine; UTP; Urea; beta-Alanine; UMP; Uracil; CDP; 5-Phospho-alpha-D-ribose 1-diphosphate; Carbamoyl phosphate; Thymine; Thymidine; 3-Oxopropanoate; dCMP; Orotate; Uridine; (S)-Dihydroorotate; dTDP; dTMP; dUMP; Cytosine; Malonate; 5,6-Dihydrouracil; N-Carbamoyl-L-aspartate; dCTP; dTTP; dUTP; Cytidine; Deoxyuridine; 2-Deoxy-D-ribose 1-phosphate; dCDP; Barbiturate; Deoxycytidine; 3',5'-Cyclic CMP; 3-Hydroxypropanoate; Orotidine 5'-phosphate; Pseudouridine 5'-phosphate; (R)-3-Amino-2-methylpropanoate; dUDP; 3'-UMP; Carbamate; Pseudouridine; Methylmalonate; 2',3'-Cyclic CMP; 2',3'-Cyclic UMP; 5-Methylcytosine; 3-Ureidopropionate; 5-Hydroxymethyldeoxycytidylate; 5-Methylbarbiturate; 3'-CMP; P1,P4-Bis(5'-uridyl) tetraphosphate; 2'-Deoxy-5-hydroxymethylcytidine-5'-diphosphate; 2'-Deoxy-5-hydroxymethylcytidine-5'-triphosphate; 3-Oxo-3-ureidopropanoate; (Z)-3-Ureidoacrylate peracid; (Z)-3-Peroxyaminoacrylate; Aminoacrylate; Ureidoacrylate; 3-Oxo-3-ureidoisobutyrate; (R)-5,6-Dihydrothymine; (R)-3-Ureidoisobutyrate; 3',5'-Cyclic UMP

Related pathways:
Pentose phosphate pathway; Arginine biosynthesis; Alanine, aspartate and glutamate metabolism; Valine, leucine and isoleucine degradation; beta-Alanine metabolism
